Organism: Mycolicibacterium rhodesiae NBB3. Proteins placed by automatic annotation (unreviewed entries).

Sub-pathway: L-threonine from L-aspartate
Step 1 of 5: aspartate kinase (EC 2.7.2.4). Genes: MycrhN_2086 (G8RQT3)
  L-aspartate + ATP = 4-phospho-L-aspartate + ADP [RHEA:23776]
Step 2 of 5: aspartate-semialdehyde dehydrogenase (EC 1.2.1.11). Genes: asd (MycrhN_2087, G8RQT4)
  L-aspartate 4-semialdehyde + phosphate + NADP(+) = 4-phospho-L-aspartate + NADPH + H(+) [RHEA:24284]
Step 3 of 5: homoserine dehydrogenase (EC 1.1.1.3). Genes: MycrhN_3817 (G8RWM4)
  L-homoserine + NAD(+) = L-aspartate 4-semialdehyde + NADH + H(+) [RHEA:15757]
  L-homoserine + NADP(+) = L-aspartate 4-semialdehyde + NADPH + H(+) [RHEA:15761]
Step 4 of 5: homoserine kinase (EC 2.7.1.39). Genes: thrB (MycrhN_3819, G8RWM6)
  L-homoserine + ATP = O-phospho-L-homoserine + ADP + H(+) [RHEA:13985]
Step 5 of 5: threonine synthase (EC 4.2.3.1). Genes: MycrhN_3818 (G8RWM5)
  O-phospho-L-homoserine + H2O = L-threonine + phosphate [RHEA:10840]

Pathway: L-threonine biosynthesis (amino-acid biosynthesis) in Mycolicibacterium rhodesiae NBB3.
